Organism: Hordeum vulgare
Source: MapMan bin assignment (PLAZA 5.0)

Genes assigned to this bin (2):
- Horvu_MOREX_1H01G347700
- Horvu_MOREX_7H01G463900

MapMan bin: RNA processing > organelle machinery > pre-mRNA splicing > mitochondrial RNA splicing > group-II intron splicing > type-I splicing factor (nMAT1/2)
Identifier: 16.11.4.2.1.2
Parent bin: RNA processing > organelle machinery > pre-mRNA splicing > mitochondrial RNA splicing > group-II intron splicing
